Phospholipid metabolism in Beggiatoa leptomitoformis

Class: Lipid metabolism. Proteins placed by automatic annotation (unreviewed entries).

Member: acyl phosphate:glycerol-3-phosphate acyltransferase (EC 2.3.1.275). Genes: plsY (BLE401_14420, A0A2N9YH99)
  an acyl phosphate + sn-glycerol 3-phosphate = a 1-acyl-sn-glycero-3-phosphate + phosphate [RHEA:34075]
Member: phosphate acyltransferase (EC 2.3.1.274). Genes: plsX (BLE401_09220, A0A2N9YEH0)
  a fatty acyl-[ACP] + phosphate = an acyl phosphate + holo-[ACP] [RHEA:42292]
